Organism: Mycobacterium bourgelatii. Proteins placed by automatic annotation (unreviewed entries).

Sub-pathway: succinyl-CoA from 2-oxoglutarate (dehydrogenase route)
Step 1 of 1: dihydrolipoyllysine-residue succinyltransferase (EC 2.3.1.61); oxoglutarate dehydrogenase (succinyl-transferring) (EC 1.2.4.2); 2-hydroxy-3-oxoadipate synthase (EC 2.2.1.5); 2-oxoglutarate decarboxylase (EC 4.1.1.71). Genes: kgd (MBOU_42280, A0A7I9YUB4)
  N(6)-[(R)-dihydrolipoyl]-L-lysyl-[protein] + succinyl-CoA = N(6)-[(R)-S(8)-succinyldihydrolipoyl]-L-lysyl-[protein] + CoA [RHEA:15213]
  N(6)-[(R)-lipoyl]-L-lysyl-[protein] + 2-oxoglutarate + H(+) = N(6)-[(R)-S(8)-succinyldihydrolipoyl]-L-lysyl-[protein] + CO2 [RHEA:12188]
  glyoxylate + 2-oxoglutarate + H(+) = 2-hydroxy-3-oxoadipate + CO2 [RHEA:14341]
  2-oxoglutarate + H(+) = succinate semialdehyde + CO2 [RHEA:10524]

Sub-pathway: succinate from succinyl-CoA (ligase route)
Step 1 of 1: succinate--CoA ligase (ADP-forming) (EC 6.2.1.5); succinate--CoA ligase (GDP-forming) (EC 6.2.1.4). Genes: sucD (MBOU_46610, A0A7I9YV89), sucC (MBOU_46620, A0A7I9YV96)
  succinate + ATP + CoA = succinyl-CoA + ADP + phosphate [RHEA:17661]
  GTP + succinate + CoA = succinyl-CoA + GDP + phosphate [RHEA:22120]

Sub-pathway: fumarate from succinate (eukaryal route)
Step 1 of 1: succinate dehydrogenase (EC 1.3.5.1). Genes: sdhA (MBOU_08960, A0A7I9YJJ3)
  a quinone + succinate = fumarate + a quinol [RHEA:40523]

Sub-pathway: (S)-malate from fumarate
Step 1 of 1: fumarate hydratase (EC 4.2.1.2). Genes: fumC (MBOU_44680, A0A7I9YV20)
  (S)-malate = fumarate + H2O [RHEA:12460]

Sub-pathway: oxaloacetate from (S)-malate (quinone route)
Step 1 of 1: malate dehydrogenase (quinone) (EC 1.1.5.4). Genes: mqo (MBOU_17960, A0A7I9YM53)
  (S)-malate + a quinone = a quinol + oxaloacetate [RHEA:46012]

Sub-pathway: isocitrate from oxaloacetate
Step 1 of 2: citrate synthase (unknown stereospecificity) (EC 2.3.3.16); citrate (Si)-synthase (EC 2.3.3.1). Genes: gltA2 (MBOU_47520, A0A7I9YVI5)
  oxaloacetate + acetyl-CoA + H2O = citrate + CoA + H(+) [RHEA:16845]
Step 2 of 2: aconitate hydratase (EC 4.2.1.3); 2-methylisocitrate dehydratase (EC 4.2.1.99). Genes: acn (MBOU_22310, A0A7I9YNF1)
  citrate = D-threo-isocitrate [RHEA:10336]
  (2S,3R)-3-hydroxybutane-1,2,3-tricarboxylate = 2-methyl-cis-aconitate + H2O [RHEA:17941]

Not placed at a step:
Other members. Genes: citA (MBOU_47550, A0A7I9YVZ1)

Pathway: tricarboxylic acid cycle (carbohydrate metabolism) in Mycobacterium bourgelatii.
